# Gadl1
Organism: Rattus norvegicus (translated from human by orthology)
Identifier: A0A8I6AWC8

Regulation collected from pathway and interaction resources:
1. A0A0G2JSI8 regulates transcription of Gadl1 [HTRIdb; PMID 20610535]